Protein homeostasis > ubiquitin-proteasome system > ubiquitin-fold protein conjugation > ubiquitin conjugation (ubiquitylation) > ubiquitin-ligase E3 activities > RING-domain E3 ligase activities > E3 ubiquitin ligase (SINA)
Solanum tuberosum, MapMan bin assignment (PLAZA 5.0)

Identifier: 19.2.2.1.4.3.5
Parent bin: Protein homeostasis > ubiquitin-proteasome system > ubiquitin-fold protein conjugation > ubiquitin conjugation (ubiquitylation) > ubiquitin-ligase E3 activities > RING-domain E3 ligase activities

Genes assigned to this bin (11):
- LOC102584192 (E3 ubiquitin-protein ligase SINAT2-like)
- LOC102584453 (E3 ubiquitin-protein ligase SINAT5-like)
- LOC102598328 (E3 ubiquitin-protein ligase SINAT3)
- LOC102599941 (E3 ubiquitin-protein ligase SINAT5-like)
- LOC102601918 (E3 ubiquitin-protein ligase SINAT5-like)
- LOC102602007 (E3 ubiquitin-protein ligase SINAT5-like)
- LOC102602506 (E3 ubiquitin-protein ligase SINAT3-like)
- PGSC0003DMG400004288
- PGSC0003DMG401016693
- PGSC0003DMG401023705
- PGSC0003DMG402023705
